Organism: Novosphingobium guangzhouense. Proteins placed by automatic annotation (unreviewed entries).

Sub-pathway: L-leucine from 3-methyl-2-oxobutanoate
Step 1 of 4: 2-isopropylmalate synthase (EC 2.3.3.13). Genes: leuA (A8V01_04360, A0A2K2G211)
  3-methyl-2-oxobutanoate + acetyl-CoA + H2O = (2S)-2-isopropylmalate + CoA + H(+) [RHEA:21524]
Step 2 of 4: 3-isopropylmalate dehydratase (EC 4.2.1.33). Genes: leuC (A8V01_08245, A0A2K2FUD8), leuD (A8V01_08255, A0A2K2FUE4), leuD (A8V01_06645, A0A2K2FX88), leuC (A8V01_01265, A0A2K2G7C1)
  (2R,3S)-3-isopropylmalate = (2S)-2-isopropylmalate [RHEA:32287]
Step 3 of 4: 3-isopropylmalate dehydrogenase (EC 1.1.1.85). Genes: leuB (A8V01_07460, A0A2K2FVS5)
  (2R,3S)-3-isopropylmalate + NAD(+) = 4-methyl-2-oxopentanoate + CO2 + NADH [RHEA:32271]
Step 4 of 4: branched-chain-amino-acid transaminase (EC 2.6.1.42). Genes: A8V01_07495 (A0A2K2FVT6)
  L-leucine + 2-oxoglutarate = 4-methyl-2-oxopentanoate + L-glutamate [RHEA:18321]
  L-valine + 2-oxoglutarate = 3-methyl-2-oxobutanoate + L-glutamate [RHEA:24813]
  L-isoleucine + 2-oxoglutarate = (S)-3-methyl-2-oxopentanoate + L-glutamate [RHEA:24801]

Pathway: L-leucine biosynthesis (amino-acid biosynthesis) in Novosphingobium guangzhouense.
